A KEGG organism pathway
Organism: Chryseobacterium manosquense (Prokaryotes > Bacteria > Bacteroidota > Chryseobacterium)
Genes are placed on KEGG's reference pathway by orthology. The organism may not use every step.
Only part of this genome's gene assignments is listed here.

Reaction sequence 1 (genes listed for only part of it)
1. 5-Phospho-alpha-D-ribose 1-diphosphate + L-Glutamine => 5-Phosphoribosylamine. Reaction R01072.
2. 5-Phosphoribosylamine => 5'-Phosphoribosylglycinamide. ATP + 5-Phosphoribosylamine + Glycine <=> ADP + Orthophosphate + 5'-Phosphoribosylglycinamide (R04144, EC 6.3.4.13). Catalysed by phosphoribosylamine---glycine ligase: purD (H0S70_00730).
3. 5'-Phosphoribosylglycinamide => 5'-Phosphoribosyl-N-formylglycinamide. 10-Formyltetrahydrofolate + 5'-Phosphoribosylglycinamide <=> Tetrahydrofolate + 5'-Phosphoribosyl-N-formylglycinamide (R04325, EC 2.1.2.2). Catalysed by phosphoribosylglycinamide formyltransferase 1: purN (H0S70_00720).
4. 5'-Phosphoribosyl-N-formylglycinamide => 2-(Formamido)-N1-(5'-phosphoribosyl)acetamidine. ATP + 5'-Phosphoribosyl-N-formylglycinamide + L-Glutamine + H2O <=> ADP + Orthophosphate + 2-(Formamido)-N1-(5'-phosphoribosyl)acetamidine + L-Glutamate (R04463, EC 6.3.5.3). Catalysed by phosphoribosylformylglycinamidine synthase: H0S70_02150.
5. 2-(Formamido)-N1-(5'-phosphoribosyl)acetamidine => Aminoimidazole ribotide. Reaction R04208.
6. Aminoimidazole ribotide => 5-Carboxyamino-1-(5-phospho-D-ribosyl)imidazole. Reaction R07404.
7. 5-Carboxyamino-1-(5-phospho-D-ribosyl)imidazole <=> 1-(5-Phospho-D-ribosyl)-5-amino-4-imidazolecarboxylate (R07405, EC 5.4.99.18). Catalysed by 5-(carboxyamino)imidazole ribonucleotide mutase: purE (H0S70_07455).
8. 1-(5-Phospho-D-ribosyl)-5-amino-4-imidazolecarboxylate <=> 1-(5'-Phosphoribosyl)-5-amino-4-(N-succinocarboxamide)-imidazole. Reaction R04591.
9. 1-(5'-Phosphoribosyl)-5-amino-4-(N-succinocarboxamide)-imidazole <=> 1-(5'-Phosphoribosyl)-5-amino-4-imidazolecarboxamide. Reaction R04559.
10. 1-(5'-Phosphoribosyl)-5-amino-4-imidazolecarboxamide => 1-(5'-Phosphoribosyl)-5-formamido-4-imidazolecarboxamide. 10-Formyltetrahydrofolate + 1-(5'-Phosphoribosyl)-5-amino-4-imidazolecarboxamide <=> Tetrahydrofolate + 1-(5'-Phosphoribosyl)-5-formamido-4-imidazolecarboxamide (R04560, EC 2.1.2.3). Catalysed by phosphoribosylaminoimidazolecarboxamide formyltransferase / IMP cyclohydrolase: purH (H0S70_00725).
11. 1-(5'-Phosphoribosyl)-5-formamido-4-imidazolecarboxamide <=> IMP. IMP + H2O <=> 1-(5'-Phosphoribosyl)-5-formamido-4-imidazolecarboxamide (R01127, EC 3.5.4.10). Catalysed by phosphoribosylaminoimidazolecarboxamide formyltransferase / IMP cyclohydrolase: purH.

Reaction sequence 2 (genes listed for only part of it)
1. IMP => Xanthosine 5'-phosphate. IMP + NAD+ + H2O <=> Xanthosine 5'-phosphate + NADH + H+ (R01130, EC 1.1.1.205). Catalysed by IMP dehydrogenase: guaB (H0S70_08620).
2. Xanthosine 5'-phosphate => GMP. ATP + Xanthosine 5'-phosphate + Ammonia <=> AMP + Diphosphate + GMP (R01230, EC 6.3.5.2). Catalysed by GMP synthase (glutamine-hydrolysing): guaA (H0S70_00735). Alternatively: ATP + Xanthosine 5'-phosphate + L-Glutamine + H2O <=> AMP + Diphosphate + GMP + L-Glutamate (R01231, EC 6.3.5.2). Catalysed by GMP synthase (glutamine-hydrolysing): guaA.
3. GMP <=> GDP. ATP + GMP <=> ADP + GDP (R00332, EC 2.7.4.8). Catalysed by guanylate kinase: gmk (H0S70_13240).
4. GDP <=> GTP. Reaction R00330.

Reaction sequence 3 (genes listed for only part of it)
1. GMP => Guanosine. GMP + H2O <=> Guanosine + Orthophosphate (R01227, EC 3.1.3.5). Catalysed by 5'/3'-nucleotidase: surE (H0S70_10705).
2. Guanosine <=> Guanine. Guanosine + Orthophosphate <=> Guanine + alpha-D-Ribose 1-phosphate (R02147, EC 2.4.2.1). Catalysed by purine-nucleoside phosphorylase: deoD (H0S70_12400).
3. Guanine => Xanthine. Reaction R01676.
4. Xanthine => Urate. Reaction R02103 or R02107.

Further reactions
- IMP => Inosine. IMP + H2O <=> Inosine + Orthophosphate (R01126, EC 3.1.3.5). Catalysed by 5'/3'-nucleotidase: surE.
- AMP => Adenosine. AMP + H2O <=> Adenosine + Orthophosphate (R00183, EC 3.1.3.5). Catalysed by 5'/3'-nucleotidase: surE.
- Inosine <=> Hypoxanthine. Inosine + Orthophosphate <=> Hypoxanthine + alpha-D-Ribose 1-phosphate (R01863, EC 2.4.2.1). Catalysed by purine-nucleoside phosphorylase: deoD.
- Adenine <=> Deoxyadenosine. Deoxyadenosine + Orthophosphate <=> Adenine + 2-Deoxy-D-ribose 1-phosphate (R02557, EC 2.4.2.1). Catalysed by purine-nucleoside phosphorylase: deoD.
- dAMP <=> Deoxyadenosine. dAMP + H2O <=> Deoxyadenosine + Orthophosphate (R02088, EC 3.1.3.5). Catalysed by 5'/3'-nucleotidase: surE.
- Deoxyinosine <=> Hypoxanthine. Deoxyinosine + Orthophosphate <=> Hypoxanthine + 2-Deoxy-D-ribose 1-phosphate (R02748, EC 2.4.2.1). Catalysed by purine-nucleoside phosphorylase: deoD.
- Adenosine <=> Adenine. Adenosine + Orthophosphate <=> Adenine + alpha-D-Ribose 1-phosphate (R01561, EC 2.4.2.1). Catalysed by purine-nucleoside phosphorylase: deoD.
- Xanthosine 5'-phosphate => Xanthosine. Xanthosine 5'-phosphate + H2O <=> Xanthosine + Orthophosphate (R02719, EC 3.1.3.5). Catalysed by 5'/3'-nucleotidase: surE.
- Xanthosine <=> Xanthine. Xanthosine + Orthophosphate <=> Xanthine + alpha-D-Ribose 1-phosphate (R02297, EC 2.4.2.1). Catalysed by purine-nucleoside phosphorylase: deoD.
- dGTP => dGMP. dGTP + H2O <=> dGMP + Diphosphate (R01855, EC 3.6.1.-). Catalysed by XTP/dITP diphosphohydrolase: rdgB (H0S70_05485).
- dGMP <=> Deoxyguanosine. dGMP + H2O <=> Deoxyguanosine + Orthophosphate (R01968, EC 3.1.3.5). Catalysed by 5'/3'-nucleotidase: surE.
- dGMP <=> dGDP. ATP + dGMP <=> ADP + dGDP (R02090, EC 2.7.4.8). Catalysed by guanylate kinase: gmk.
- dZMP => dZDP. dZMP + ATP <=> dZDP + ADP (R12852, EC 2.7.4.8). Catalysed by guanylate kinase: gmk.
- Deoxyguanosine <=> Guanine. Deoxyguanosine + Orthophosphate <=> Guanine + 2-Deoxy-D-ribose 1-phosphate (R01969, EC 2.4.2.1). Catalysed by purine-nucleoside phosphorylase: deoD.
- dGTP => Deoxyguanosine. dGTP + H2O <=> Deoxyguanosine + Triphosphate (R01856, EC 3.1.5.1). Catalysed by dGTPase: dgt (H0S70_04410).
- ITP => IMP. ITP + H2O <=> IMP + Diphosphate (R00720, EC 3.6.1.66). Catalysed by XTP/dITP diphosphohydrolase: rdgB.
- XTP => Xanthosine 5'-phosphate. XTP + H2O <=> Xanthosine 5'-phosphate + Diphosphate (R02720, EC 3.6.1.66). Catalysed by XTP/dITP diphosphohydrolase: rdgB.
- dITP => 2'-Deoxyinosine 5'-phosphate. dITP + H2O <=> 2'-Deoxyinosine 5'-phosphate + Diphosphate (R03531, EC 3.6.1.66). Catalysed by XTP/dITP diphosphohydrolase: rdgB.
- 3'-AMP => Adenosine. 3'-AMP + H2O <=> Adenosine + Orthophosphate (R01562, EC 3.1.3.6). Catalysed by 5'/3'-nucleotidase: surE.
- Guanosine 3'-phosphate => Guanosine. Guanosine 3'-phosphate + H2O <=> Guanosine + Orthophosphate (R02148, EC 3.1.3.6). Catalysed by 5'/3'-nucleotidase: surE.
- Sulfate => Adenylyl sulfate. ATP + Sulfate <=> Diphosphate + Adenylyl sulfate (R00529, EC 2.7.7.4). Catalysed by sulfate adenylyltransferase subunit 2: cysD (H0S70_02220).

The pathway described above: Purine metabolism - Chryseobacterium manosquense
KEGG pathway cmaq00230
Class: Metabolism > Nucleotide metabolism

Modules complete in this genome
- De novo purine biosynthesis, PRPP + glutamine => IMP (M00048)
